NADH dehydrogenase in Halobaculum magnesiiphilum NBRC 109044

Genome GCF_019823105.1 (Euryarchaeota); 12 of 15 orthologous groups present.

- NuoB, NADH:ubiquinone oxidoreductase 20 kD subunit (chain B) or related Fe-S oxidoreductase (COG0377; EC 7.1.1.2): K6T50_RS06125 (WP_222608511.1, 233 aa)
- NuoD, NADH:ubiquinone oxidoreductase 49 kD subunit (chain D) (COG0649; EC 7.1.1.2): K6T50_RS06120 (WP_222608510.1, 556 aa)
- NuoK, NADH:ubiquinone oxidoreductase subunit 11 or 4L (chain K) (COG0713; EC 7.1.1.2): K6T50_RS06095 (WP_222608505.1, 100 aa)
- NuoA, NADH:ubiquinone oxidoreductase subunit 3 (chain A) (COG0838; EC 7.1.1.2): K6T50_RS06130 (WP_222608512.1, 137 aa)
- NuoJ, NADH:ubiquinone oxidoreductase subunit 6 (chain J) (COG0839; EC 7.1.1.2): K6T50_RS06105 (WP_222608507.1, 91 aa)
- NuoC, NADH:ubiquinone oxidoreductase 27 kD subunit (chain C) (COG0852; EC 7.1.1.2): K6T50_RS06120 (WP_222608510.1, 556 aa)
- NuoH, NADH:ubiquinone oxidoreductase subunit 1 (chain H) (COG1005; EC 7.1.1.2): K6T50_RS06115 (WP_222608509.1, 358 aa)
- NuoN, NADH:ubiquinone oxidoreductase subunit 2 (chain N) (COG1007; EC 7.1.1.2): K6T50_RS06080 (WP_222608502.1, 502 aa)
- NuoM, NADH:ubiquinone oxidoreductase subunit 4 (chain M) (COG1008; EC 7.1.1.2): K6T50_RS06085 (WP_222608503.1, 510 aa)
- NuoL, Membrane H+-translocase/NADH:ubiquinone oxidoreductase subunit 5 (chain L)/Multisubunit Na+/H+ antiporter, MnhA subunit (COG1009; EC 7.1.1.2): K6T50_RS06090 (WP_222608504.1, 681 aa)
- NuoI, Formate hydrogenlyase subunit 6/NADH:ubiquinone oxidoreductase 23 kD subunit (chain I) (COG1143; EC 7.1.1.2): K6T50_RS06110 (WP_222608508.1, 153 aa), K6T50_RS07265 (WP_222608724.1, 722 aa), K6T50_RS09970 (WP_222606459.1, 106 aa)
- NuoF, NADH:ubiquinone oxidoreductase, NADH-binding 51 kD subunit (chain F) (COG1894; EC 7.1.1.2): K6T50_RS01920 (WP_222607759.1, 519 aa)
Not found in this genome: NuoG (COG1034), NuoE (COG1905), NDUFA12 (COG3761)
